N-acetylneuraminate degradation in Aeromonas simiae

Class: Amino-sugar metabolism. Proteins placed by automatic annotation (unreviewed entries).

Sub-pathway: D-fructose 6-phosphate from N-acetylneuraminate
Step 5 of 5: glucosamine-6-phosphate deaminase (EC 3.5.99.6). Genes: nagB (FE240_05855, A0A5J6WSZ3)
  alpha-D-glucosamine 6-phosphate + H2O = beta-D-fructose 6-phosphate + NH4(+) [RHEA:12172]
